Aromatic Acid Breakdown in Pseudovibrio ascidiaceicola DSM 16392
Subsystem of EMBL GEMs Pseudovibrio ascidiaceicola DSM 16392, a genome-scale metabolic model of Pseudovibrio ascidiaceicola DSM 16392. It holds 3 reactions and 5 genes.
The model file names no subsystems; reactions are grouped by the subsystem or pathway that their identifiers have in BiGG, VMH, KEGG or MetaCyc, so a group may be only a fragment of its pathway.

1. HPA permease (3HOXPACt2pp)
   H+ [periplasm] + 3 Hydroxyphenylacetic acid [periplasm] -> H+ [cytosol] + 3 Hydroxyphenylacetic acid [cytosol]
   Genes: WP_063309772.1

2. HPA monooxygenase (3HPAOX), EC 1.14.14.9
   H+ + NADH + O2 + 3 Hydroxyphenylacetic acid -> H2O + NAD+ + 3-4-Dihydroxyphenylacetate  (cytosol)
   Genes: WP_093516593.1 and WP_093521212.1

3. Phenylacetic acid transport via outer membrane porin (PACt1)
   Phenylacetic acid [extracellular space] <-> Phenylacetic acid [periplasm]
   Genes: WP_093519201.1 or WP_093522135.1